L-proline biosynthesis in Marinobacterium lacunae

Class: Amino-acid biosynthesis. Proteins placed by automatic annotation (unreviewed entries).

Sub-pathway: L-glutamate 5-semialdehyde from L-glutamate
Step 1 of 2: glutamate 5-kinase (EC 2.7.2.11). Genes: proB (ADIMK_0971, A0A081G163)
  L-glutamate + ATP = L-glutamyl 5-phosphate + ADP [RHEA:14877]
Step 2 of 2: glutamate-5-semialdehyde dehydrogenase (EC 1.2.1.41). Genes: proA (ADIMK_1011, A0A081G1A3)
  L-glutamate 5-semialdehyde + phosphate + NADP(+) = L-glutamyl 5-phosphate + NADPH + H(+) [RHEA:19541]

Sub-pathway: L-proline from L-glutamate 5-semialdehyde
Step 1 of 1: pyrroline-5-carboxylate reductase (EC 1.5.1.2). Genes: proC (ADIMK_0890, A0A081G333)
  L-proline + NADP(+) = (S)-1-pyrroline-5-carboxylate + NADPH + 2 H(+) [RHEA:14109]
  L-proline + NAD(+) = (S)-1-pyrroline-5-carboxylate + NADH + 2 H(+) [RHEA:14105]
